Penicillin and cephalosporin biosynthesis - Limnoglobus roseus
KEGG pathway lrs00311
Organism: Limnoglobus roseus (Prokaryotes > Bacteria > Planctomycetota > Limnoglobus)
Genes are placed on KEGG's reference pathway by orthology. The organism may not use every step.
Class: Metabolism > Biosynthesis of other secondary metabolites

[Reactions]
  Isopenicillin N <=> Penicillin N (R04147, EC 5.1.1.17). Catalysed by isopenicillin-N epimerase: PX52LOC_01421.
  Penicillin => 6-Aminopenicillanate. Penicillin + H2O <=> Carboxylate + 6-Aminopenicillanate (R02170, EC 3.5.1.11). Catalysed by penicillin G amidase: PX52LOC_03137.
  Penicillin => Penicilloic acid. Penicillin + H2O <=> Penicilloic acid (R06363, EC 3.5.2.6). Catalysed by beta-lactamase class A: PX52LOC_05294.

[Other genes on the map]
  PX52LOC_05948: choloylglycine hydrolase [K19200]
  PX52LOC_08128: choloylglycine hydrolase [K19200]
